FMN biosynthesis in Candidatus Venteria ishoeyi

Class: Cofactor biosynthesis. Proteins placed by automatic annotation (unreviewed entries).

Sub-pathway: FMN from riboflavin (ATP route)
Step 1 of 1: riboflavin kinase (EC 2.7.1.26); FAD synthase (EC 2.7.7.2). Genes: ribF (MBHS_01940, A0A1H6FAQ0)
  riboflavin + ATP = FMN + ADP + H(+) [RHEA:14357]
  FMN + ATP + H(+) = FAD + diphosphate [RHEA:17237]
